Organism: Mucisphaera calidilacus Pan265, genome GCF_007748075.1 (Planctomycetota); 6 of 9 orthologous groups of one pathway present.

- SecA, Preprotein translocase subunit SecA (COG0653): Pan265_RS10790 (WP_145446465.1, 1339 aa), Pan265_RS14625 (WP_236254534.1, 666 aa)
- SecE, Preprotein translocase subunit SecE (COG0690): Pan265_RS01055 (WP_145444449.1, 134 aa)
- SecY, Preprotein translocase subunit SecY (COG0201): Pan265_RS08020 (WP_145445960.1, 487 aa)
- Srp, Signal recognition particle GTPase Srp/Ffh (COG0541): Pan265_RS00240 (WP_145444232.1, 510 aa)
- FtsY, Signal recognition particle GTPase FtsY (COG0552): Pan265_RS09135 (WP_145446164.1, 307 aa)
- YidC, Membrane protein insertase Oxa1/YidC/SpoIIIJ (COG0706): Pan265_RS04120 (WP_145445123.1, 732 aa)
Not found in this genome: SecB (COG1952), SecG (COG1314), Oxa1 (COG1422)

Pathway or system: Sec pathway.
